Lysine biosynthesis in Brucella suis biovar 1 (strain 1330)
Subsystem of Path2Models BMID000000142422, a genome-scale metabolic model of Brucella suis biovar 1 (strain 1330). It holds 15 reactions and 15 genes.
The model assigns no subsystems; reactions are grouped by the KEGG pathway of their KEGG reaction, so a group may be only a fragment of its pathway. Arrows are two-way because the pipeline did not curate directions.

reaction | equation | compartment | EC | gene rule | PMID
MNXR861_i: ATP:L-aspartate 4-phosphotransferase | ATP + L-aspartate(1-) ⇌ 4-phosphonato-L-aspartic acid(2-) + ADP | intracellular | 2.7.2.4 | BS1330_I1865 | -
MNXR832_i: L-Aspartate-4-semialdehyde:NADP+ oxidoreductase (phosphorylating) | H(+) + 4-phosphonato-L-aspartic acid(2-) + NADPH ⇌ L-aspartate 4-semialdehyde + NADP(+) + phosphate | intracellular | 1.2.1.11 | BS1330_II0880 | -
MNXR3044_i: L-Homoserine:NAD+ oxidoreductase | H(+) + NADH(2-) + L-aspartate 4-semialdehyde ⇌ L-homoserine zwitterion + NAD(+) | intracellular | 1.1.1.3 | BS1330_I1270 | -
MNXR3045_i: L-homoserine:NADP+ oxidoreductase | H(+) + L-aspartate 4-semialdehyde + NADPH ⇌ L-homoserine zwitterion + NADP(+) | intracellular | 1.1.1.3 | BS1330_I1270 | -
MNXR1556_i: 2,3,4,5-Tetrahydrodipicolinate:NADP+ oxidoreductase | H(+) + NADPH + (S)-2,3-dihydrodipicolinate ⇌ (S)-2,3,4,5-tetrahydrodipicolinate(2-) + NADP(+) | intracellular | 1.3.1.26 | BS1330_II1043 | -
MNXR15595_i: 2,3,4,5-Tetrahydrodipicolinate:NAD+ oxidoreductase | H(+) + NADH(2-) + (S)-2,3-dihydrodipicolinate ⇌ (S)-2,3,4,5-tetrahydrodipicolinate(2-) + NAD(+) | intracellular | 1.3.1.26 | BS1330_II1043 | -
MNXR5036_i: Succinyl-CoA:2,3,4,5-tetrahydropyridine-2,6-dicarboxylate N-succinyltransferase | H2O + (S)-2,3,4,5-tetrahydrodipicolinate(2-) + succinyl-CoA(5-) ⇌ CoA + L-2-succinylamino-6-oxoheptanedioate(3-) | intracellular | 2.3.1.117 | BS1330_II1020 | -
MNXR32377_i: N-Succinyl-L-2,6-diaminoheptanedioate:2-oxoglutarate amino-transferase | L-2-succinylamino-6-oxoheptanedioate(3-) + L-glutamate ⇌ N-(3-carboxylatopropionyl)-LL-2,6-diaminopimelate(2-) + 2-oxoglutarate | intracellular | 2.6.1.17 | BS1330_I0302 | -
MNXR4792_i: N-Succinyl-LL-2,6-diaminoheptanedioate amidohydrolase | succinate(2-) + (2S,6S)-2,6-diaminopimelic acid dizwitterion ⇌ N-(3-carboxylatopropionyl)-LL-2,6-diaminopimelate(2-) + H2O | intracellular | 3.5.1.18 | BS1330_II1023 | -
MNXR61396_i: L-aspartate-4-semialdehyde hydro-lyase [adding pyruvate and cyclizing; (2S,4S)-4-hydroxy-2,3,4,5-tetrahydrodipicolinate-forming] | pyruvate + L-aspartate 4-semialdehyde ⇌ H(+) + H2O + (4S)-4-hydroxy-2,3,4,5-tetrahydro-(2S)-dipicolinate | intracellular | 4.3.3.-, 4.3.3.7 | BS1330_I0642 or BS1330_II0236 or BS1330_II0403 | -
MNXR5251_i: UDP-N-acetylmuramoyl-L-alanyl-D-glutamyl-meso-2,6-diaminoheptanedioate:D-alanyl-D-alanine ligase(ADP-forming) | H(+) + UDP-N-acetylmuramoyl-L-alanyl-D-glutamyl-6-carboxy-L-lysyl-D-alanyl-D-alanine + ADP + phosphate ⇌ UDP-N-acetylmuramoyl-L-alanyl-D-gamma-glutamyl-meso-2,6-diaminoheptanedioate(4-) + ATP + D-alanyl-D-alanine | intracellular | 6.3.2.10, 6.3.2.15 | BS1330_I1429 | -
MNXR5186_i: UDP-N-acetylmuramoyl-L-alanyl-D-glutamate:(L)-meso-2,6-diaminoheptanedioate gamma-ligase (ADP-forming) | H(+) + UDP-N-acetylmuramoyl-L-alanyl-D-gamma-glutamyl-meso-2,6-diaminoheptanedioate(4-) + ADP + phosphate ⇌ ATP + meso-2,6-diaminopimelic acid dizwitterion + UDP-N-acetylmuramoyl-L-alanyl-D-glutamate(4-) | intracellular | 6.3.2.13 | BS1330_I1430 | -
MNXR1432_i: LL-2,6-Diaminoheptanedioate 2-epimerase | (2S,6S)-2,6-diaminopimelic acid dizwitterion ⇌ meso-2,6-diaminopimelic acid dizwitterion | intracellular | 5.1.1.7 | BS1330_I1926 | -
MNXR1430_i: meso-2,6-diaminoheptanedioate carboxy-lyase (L-lysine-forming) | H(+) + meso-2,6-diaminopimelic acid dizwitterion ⇌ CO(2) + L-lysinium(1+) | intracellular | 4.1.1.20 | BS1330_I1977 | -
MNXR3441_i: 2-Hydroxybutane-1,2,4-tricarboxylate hydro-lyase | H2O + but-1-ene-1,2,4-tricarboxylate ⇌ (2R)-homocitrate | intracellular | 4.2.1.114, 4.2.1.36, 4.2.1.79 | BS1330_I0093 | -

Genes: BS1330_I1865, BS1330_II0880, BS1330_I1270, BS1330_I1429, BS1330_I0642, BS1330_II0236, BS1330_II0403, BS1330_II1043, BS1330_II1020, BS1330_I0302, BS1330_II1023, BS1330_I1926, BS1330_I1977, BS1330_I1430, BS1330_I0093